# Btg1
Organism: Mus musculus (translated from human by orthology)
Evidence: text mining, prediction, high-throughput screens or automatic expansion of pathway diagrams; not curated as such by hand
Identifier: P62325
Protein name: Protein BTG1

Text-mined or predicted regulation:
Cdk1 (Cyclin-dependent kinase 1) acts on Btg1 [Sparser; PMID 10564823]
E2f4 (Transcription factor E2F4) regulates transcription of Btg1 [HTRIdb, PAZAR, DoRothEA confidence D; PMID 17531812]
Hbp1 induces transcription of Btg1 [ExTRI; PMID 25117713]
Myc (Myc proto-oncogene protein) induces transcription of Btg1 [ExTRI; PMID 25117713]
Transcription factors without a cited paper, each regulates transcription of Btg1: Cebpa [JASPAR, PAZAR, DoRothEA confidence C]; Ctcf, E2f1, Egr1, Esr1, Fos, Gata2, Gata3, Hnf4a, Mitf, Prdm14, Sox2, Spi1, Stat1, Tfap2c [PAZAR, DoRothEA confidence D]; Ets1, Foxp1, Runx1 [ARACNe-GTEx, PAZAR, DoRothEA confidence D]; Foxa1 [ENCODE-proximal, PAZAR, DoRothEA confidence D]; Gtf2b, Tbp [ENCODE-proximal]; Rfx5 [ReMap, DoRothEA confidence D]
Phosphorylation at Ser159 by Cdk1 [Sparser; PMID 10564823]